Path2Models BMID000000141820: N-Glycan biosynthesis
Organism: Azospirillum sp. (strain B510)
1 reaction and 1 gene.
The model assigns no subsystems; reactions are grouped by the KEGG pathway of their KEGG reaction, so a group may be only a fragment of its pathway. Arrows are two-way because the pipeline did not curate directions.

reaction | equation | compartment | EC | gene rule | PMID
GDPmannose:dolichyl-phosphate O-beta-D-mannosyltransferase | H(+) + GDP-alpha-D-mannose + Dolichyl phosphate ⇌ Dolichyl phosphate D-mannose + GDP(2-) | intracellular | 2.4.1.83 | AZL_e02830 | -